Pathway: Biosynthesis of siderophore group nonribosomal peptides - Streptomyces gobiensis
KEGG pathway sgob01053
Organism: Streptomyces gobiensis (Prokaryotes > Bacteria > Actinomycetota > Streptomyces)
The steps and any description are KEGG's general ones. This genome's genes are matched to them by orthology.
Class: Metabolism > Metabolism of terpenoids and polyketides

## Reactions
Chorismate <=> Isochorismate (R01717, EC 5.4.4.2). Catalysed by isochorismate synthase: test1122_26345.
Isochorismate => (2S,3S)-2,3-Dihydro-2,3-dihydroxybenzoate. Isochorismate + H2O <=> (2S,3S)-2,3-Dihydro-2,3-dihydroxybenzoate + Pyruvate (R03037, EC 3.3.2.1). Catalysed by bifunctional isochorismate lyase / aryl carrier protein: test1122_26335.
(2S,3S)-2,3-Dihydro-2,3-dihydroxybenzoate => 2,3-Dihydroxybenzoate. (2S,3S)-2,3-Dihydro-2,3-dihydroxybenzoate + NAD+ <=> 2,3-Dihydroxybenzoate + NADH + H+ (R01505, EC 1.3.1.28). Catalysed by 2,3-dihydro-2,3-dihydroxybenzoate dehydrogenase: test1122_26340.
2,3-Dihydroxybenzoate => Enterochelin. 6 ATP + 3 2,3-Dihydroxybenzoate + 3 L-Serine <=> Enterochelin + 6 AMP + 6 Diphosphate (R07644, EC 6.3.2.14). Catalysed by bifunctional isochorismate lyase / aryl carrier protein: test1122_26335.
